Organism: Oryza sativa Japonica Group
Source: MapMan bin assignment (MapMan store resource 541)

Isochorismate synthase (1):
LOC_Os09g19734

MapMan bin: Phytohormone action > salicylic acid > biosynthesis
Identifier: 11.8.1
Parent bin: Phytohormone action > salicylic acid
Child terms with annotated genes: Phytohormone action > salicylic acid > biosynthesis > isochorismate synthase (1)
